Glycolysis/gluconeogenesis in Yersinia bercovieri ATCC 43970
Subsystem of AGORA2 Yersinia bercovieri ATCC 43970, a genome-scale metabolic model of Yersinia bercovieri ATCC 43970, version 2.01. It holds 31 reactions and 39 genes.

reaction | equation | compartment | EC | gene rule | PMID
6-phospho-beta-glucosidase | H2O + Salicin 6-phosphate => 2-(Hydroxymethyl)phenol + D-Glucose 6-phosphate | cytosol | 3.2.1.86 | g.1013.peg.978 or g.1013.peg.1480 or g.1013.peg.102 or g.1013.peg.3143 | -
alpha-D-Glucose 6-phosphate ketol-isomerase | D-Glucose 6-phosphate <=> beta-D-glucose 6-phosphate | cytosol | 5.3.1.9 | g.1013.peg.1515 | -
beta-D-Glucose 6-phosphate ketol-isomerase | beta-D-glucose 6-phosphate <=> D-Fructose 6-phosphate | cytosol | 5.3.1.9 | g.1013.peg.1515 | -
Phosphofructokinase | ATP + D-Fructose 6-phosphate => ADP + D-Fructose 1,6-bisphosphate + H+ | cytosol | 2.7.1.11 | 349968.5.1515_22.peg | -
Fructose-Bisphosphate Aldolase | D-Fructose 1,6-bisphosphate <=> Dihydroxyacetone phosphate + Glyceraldehyde 3-phosphate | cytosol | 4.1.2.13 | 349968.5.3254_5.peg | -
Triose-Phosphate Isomerase | Dihydroxyacetone phosphate <=> Glyceraldehyde 3-phosphate | cytosol | 5.3.1.1 | 349968.5.3850_45.peg | -
Glyceraldehyde-3-Phosphate Dehydrogenase | Glyceraldehyde 3-phosphate + NAD+ + phosphate <=> 3-Phospho-D-glyceroyl phosphate + H+ + NADH | cytosol | 1.2.1.12, 1.2.1.59 | - | -
Acylphosphatase | 3-Phospho-D-glyceroyl phosphate + H2O => 3-Phospho-D-glycerate + H+ + phosphate | cytosol | 3.6.1.7 | g.1013.peg.3092 | -
Phosphoglycerate Kinase | 3-Phospho-D-glycerate + ATP <=> 3-Phospho-D-glyceroyl phosphate + ADP | cytosol | 2.7.2.3 | 349968.5.3253_30.peg | -
Diphosphoglyceromutase | 3-Phospho-D-glyceroyl phosphate <=> 2,3-bisphosphonato-D-glycerate(5-) + H+ | cytosol | 5.4.2.4 | g.1013.peg.3036 | -
Phosphoglycerate Mutase | D-Glycerate 2-phosphate <=> 3-Phospho-D-glycerate | cytosol | 5.4.2.1, 5.4.2.11, 5.4.2.12 | 349968.5.1528_34.peg or 349968.5.202_33.peg or 349968.5.3287_33.peg | -
Fructose-Bisphosphatase | D-Fructose 1,6-bisphosphate + H2O => D-Fructose 6-phosphate + phosphate | cytosol | 3.1.3.11 | 349968.5.1081_8.peg or 349968.5.3704_10.peg | -
Glucose-6-Phosphate Isomerase | D-Glucose 6-phosphate <=> D-Fructose 6-phosphate | cytosol | 5.3.1.9 | 349968.5.407_27.peg | -
Phosphoglucomutase | D-Glucose 1-phosphate <=> D-Glucose 6-phosphate | cytosol | 5.4.2.2, 5.4.2.5, 5.4.2.8 | g.1013.peg.2148 | -
Salicin 6 phosphate glucohydrolase | H2O + Salicin 6-phosphate => 2-(Hydroxymethyl)phenol + beta-D-glucose 6-phosphate | cytosol | 3.2.1.86 | g.1013.peg.1593 or (g.1013.peg.978 or g.1013.peg.1480 or g.1013.peg.3143 or g.1013.peg.102) or (g.1013.peg.978 or g.1013.peg.1480 or g.1013.peg.102 or g.1013.peg.3143) | -
Arbutin 6-phosphate glucohydrolase | Arbutin 6-phosphate + H2O => D-Glucose 6-phosphate + Hydroquinone | cytosol | 3.2.1.86 | g.1013.peg.978 or g.1013.peg.1480 or g.1013.peg.3143 or g.1013.peg.102 | -
Arbutin 6-phosphate glucohydrolase | Arbutin 6-phosphate + H2O => beta-D-glucose 6-phosphate + Hydroquinone | cytosol | 3.2.1.86 | g.1013.peg.1593 or (g.1013.peg.3143 or g.1013.peg.102 or g.1013.peg.1480 or g.1013.peg.978) or (g.1013.peg.1480 or g.1013.peg.978 or g.1013.peg.3143 or g.1013.peg.102) | -
Acetyl Coenzyme A Synthetase | Acetate + ATP + CoA => Acetyl-CoA + AMP + Diphosphate | cytosol | 6.2.1.1 | g.1013.peg.2548 | -
pyruvate dehydrogenase (dihydrolipoamide) reversible | S-Acetyldihydrolipoamide + CoA <=> Acetyl-CoA + dihydrolipoamide | cytosol | 2.3.1.12 | g.1013.peg.730 | -
pyruvate dehydrogenase (dihydrolipoamide dehydrogenase) | dihydrolipoamide + NAD+ => H+ + lipoamide + NADH | cytosol | 1.8.1.4 | g.1013.peg.1942 or g.1013.peg.885 | -
alcohol dehydrogenase (ethanol) | Ethanol + NAD+ <=> Acetaldehyde + H+ + NADH | cytosol | 1.1.1.1, 1.1.1.71 | (g.1013.peg.1324 or g.1013.peg.2506 or g.1013.peg.3519) or (g.1013.peg.1324 or g.1013.peg.2506 or g.1013.peg.3519) | -
6-phospho-beta-glucosidase | 6-Phospho-beta-D-glucosyl-(1,4)-D-glucose + H2O => D-Glucose 6-phosphate + D-glucose | cytosol | 3.2.1.86 | (g.1013.peg.102 or g.1013.peg.3143 or g.1013.peg.978 or g.1013.peg.1480) or (g.1013.peg.978 or g.1013.peg.1480 or g.1013.peg.3143 or g.1013.peg.102) | -
aldose 1-epimerase (glucose), reversible | beta D-glucose <=> D-glucose | cytosol | 5.1.3.3 | g.1013.peg.2998 or g.1013.peg.2534 | -
Hexokinase (D-Glucose:ATP) | ATP + D-glucose => ADP + D-Glucose 6-phosphate + H+ | cytosol | 2.7.1.1, 2.7.1.2 | 349968.3.peg.3718 | -
Enolase | D-Glycerate 2-phosphate <=> H2O + Phosphoenolpyruvate | cytosol | 4.2.1.11 | 349968.5.3805_3.peg | -
Pyruvate Kinase | ADP + H+ + Phosphoenolpyruvate => ATP + Pyruvate | cytosol | 2.7.1.40 | 349968.5.6_36.peg or 349968.5.64_36.peg | -
phosphoenolpyruvate synthase | ATP + H2O + Pyruvate => AMP + 2 H+ + Phosphoenolpyruvate + phosphate | cytosol | 2.7.9.2 | g.1013.peg.3701 | -
fructose-1-phosphate kinase | ATP + D-Fructose 1-phosphate => ADP + D-Fructose 1,6-bisphosphate + H+ | cytosol | 2.7.1.56 | 349968.3.peg.1339 | -
glucose-1-phosphate adenylyltransferase | ATP + D-Glucose 1-phosphate + H+ => ADP alpha-D-glucoside(2-) + Diphosphate | cytosol | 2.7.7.27 | g.1013.peg.677 and unknown gene | -
ATPD-glucose 6-phosphotransferase | ATP + beta D-glucose => ADP + beta-D-glucose 6-phosphate + H+ | cytosol | 2.7.1.1 | g.1013.peg.3562 | -
Phosphofructokinase | ATP + D-Tagatose 6-phosphate => ADP + H+ + D-Tagatose 1,6-biphosphate | cytosol | 2.7.1.11 | (g.1013.peg.876 and unknown gene) or g.1013.peg.603 or g.1013.peg.2755 | -